Nicotinate and nicotinamide metabolism - Bacteriovorax sp. As-1
KEGG pathway bavx00760
Organism: Bacteriovorax sp. As-1
The steps and any description are KEGG's general ones. This genome's genes are matched to them by orthology.
Only part of this genome's gene assignments is listed here.
Class: Metabolism > Metabolism of cofactors and vitamins

Reactions
* Deamino-NAD+ => NAD+. ATP + Deamino-NAD+ + L-Glutamine + H2O <=> AMP + Diphosphate + NAD+ + L-Glutamate (R00257, EC 6.3.5.1). Catalysed by NAD+ synthase (glutamine-hydrolysing): nadE (ACN20O_01055).
